Disease: bradyopsia 2
Species: Mus musculus
Database: Rat Genome Database disease ontology annotations
Description: A braydopsia that has material basis in homozygous mutation in the RGS9BP gene on chromosome 19q13.
Identifier: DOID:0070364
Synonyms: PERRS2; prolonged electroretinal response suppression-2; RGS9BP-RELATED DISORDERS
Parent terms: is a bradyopsia
Evidence codes: ISO sequence orthology

Genes annotated directly (1):
- Rgs9bp (regulator of G-protein signalling 9 binding protein): ISO from OMIM; ISO from ClinVar PMID:25741868
